Pathway: Glycolysis / Gluconeogenesis - Sinorhizobium meliloti GR4
KEGG pathway smeg00010
Organism: Sinorhizobium meliloti GR4 (Prokaryotes > Bacteria > Alphaproteobacteria > Sinorhizobium)
Genes are placed on KEGG's reference pathway by orthology. The organism may not use every step.
Class: Metabolism > Carbohydrate metabolism

[Gluconeogenesis, oxaloacetate => fructose-6P (module M00003, complete in this genome)]
(1) Oxaloacetate => Phosphoenolpyruvate. ATP + Oxaloacetate <=> ADP + Phosphoenolpyruvate + CO2 (R00341, EC 4.1.1.49). Catalysed by phosphoenolpyruvate carboxykinase (ATP): C770_GR4Chr0045.
(2) Phosphoenolpyruvate <=> 2-Phospho-D-glycerate. 2-Phospho-D-glycerate <=> Phosphoenolpyruvate + H2O (R00658, EC 4.2.1.11). Catalysed by enolase 1/2/3: C770_GR4Chr1463.
(3) 2-Phospho-D-glycerate <=> 3-Phospho-D-glycerate (R01518, EC 5.4.2.11). Catalysed by 2,3-bisphosphoglycerate-dependent phosphoglycerate mutase: C770_GR4Chr0168.
(4) 3-Phospho-D-glycerate <=> 3-Phospho-D-glyceroyl phosphate. ATP + 3-Phospho-D-glycerate <=> ADP + 3-Phospho-D-glyceroyl phosphate (R01512, EC 2.7.2.3). Catalysed by phosphoglycerate kinase: C770_GR4Chr2891.
(5) 3-Phospho-D-glyceroyl phosphate <=> D-Glyceraldehyde 3-phosphate. D-Glyceraldehyde 3-phosphate + Orthophosphate + NAD+ <=> 3-Phospho-D-glyceroyl phosphate + NADH + H+ (R01061, EC 1.2.1.12). Catalysed by glyceraldehyde 3-phosphate dehydrogenase (phosphorylating): C770_GR4Chr2889.
(6) D-Glyceraldehyde 3-phosphate <=> Glycerone phosphate (R01015, EC 5.3.1.1). Catalysed by triosephosphate isomerase (TIM): C770_GR4Chr1458.
(7) Glycerone phosphate + D-Glyceraldehyde 3-phosphate <=> D-Fructose 1,6-bisphosphate. D-Fructose 1,6-bisphosphate <=> Glycerone phosphate + D-Glyceraldehyde 3-phosphate (R01068, EC 4.1.2.13). Catalysed by fructose-bisphosphate aldolase, class I: C770_GR4Chr2892; fructose-bisphosphate aldolase, class II: C770_GR4pD0719, C770_GR4pD1396.
(8) D-Fructose 1,6-bisphosphate => D-Fructose 6-phosphate. D-Fructose 1,6-bisphosphate + H2O <=> D-Fructose 6-phosphate + Orthophosphate (R00762, EC 3.1.3.11). Catalysed by fructose-1,6-bisphosphatase I: C770_GR4pD1393.

[Pyruvate oxidation, pyruvate => acetyl-CoA (module M00307, complete in this genome)]
(1) Pyruvate + Thiamin diphosphate => 2-(alpha-Hydroxyethyl)thiamine diphosphate. Pyruvate + Thiamin diphosphate <=> 2-(alpha-Hydroxyethyl)thiamine diphosphate + CO2 (R00014, EC 1.2.4.1). Catalysed by pyruvate dehydrogenase E1 component subunit alpha: C770_GR4Chr1465; pyruvate dehydrogenase E1 component subunit beta: C770_GR4Chr1466.
(2) 2-(alpha-Hydroxyethyl)thiamine diphosphate + Enzyme N6-(lipoyl)lysine <=> [Dihydrolipoyllysine-residue acetyltransferase] S-acetyldihydrolipoyllysine + Thiamin diphosphate (R03270, EC 1.2.4.1). Catalysed by pyruvate dehydrogenase E1 component subunit alpha: C770_GR4Chr1465; pyruvate dehydrogenase E1 component subunit beta: C770_GR4Chr1466.
(3) [Dihydrolipoyllysine-residue acetyltransferase] S-acetyldihydrolipoyllysine <=> Acetyl-CoA + Enzyme N6-(dihydrolipoyl)lysine. Acetyl-CoA + Enzyme N6-(dihydrolipoyl)lysine <=> CoA + [Dihydrolipoyllysine-residue acetyltransferase] S-acetyldihydrolipoyllysine (R02569, EC 2.3.1.12). Catalysed by pyruvate dehydrogenase E2 component (dihydrolipoyllysine-residue acetyltransferase): C770_GR4Chr1467.
Alternative to steps 1-3: Pyruvate => Acetyl-CoA. Pyruvate + CoA + NAD+ <=> Acetyl-CoA + CO2 + NADH + H+ (R00209, EC 1.2.1.104). Catalysed by pyruvate dehydrogenase E1 component subunit alpha: C770_GR4Chr1465; pyruvate dehydrogenase E1 component subunit beta: C770_GR4Chr1466; dihydrolipoyl dehydrogenase: C770_GR4Chr1470, C770_GR4Chr3065, C770_GR4Chr3185; pyruvate dehydrogenase E2 component (dihydrolipoyllysine-residue acetyltransferase): C770_GR4Chr1467.
(4) Enzyme N6-(dihydrolipoyl)lysine <=> Enzyme N6-(lipoyl)lysine. Enzyme N6-(dihydrolipoyl)lysine + NAD+ <=> Enzyme N6-(lipoyl)lysine + NADH + H+ (R07618, EC 1.8.1.4). Catalysed by dihydrolipoyl dehydrogenase: C770_GR4Chr1470, C770_GR4Chr3065, C770_GR4Chr3185.

[Glycolysis (Embden-Meyerhof pathway), glucose => pyruvate (module M00001, partly present)]
(1) alpha-D-Glucose => alpha-D-Glucose 6-phosphate. ATP + alpha-D-Glucose <=> ADP + alpha-D-Glucose 6-phosphate (R01786, EC 2.7.1.2). Catalysed by glucokinase: C770_GR4Chr0165.
(2) alpha-D-Glucose 6-phosphate <=> D-Fructose 6-phosphate (R13199, EC 5.3.1.9). Catalysed by glucose-6-phosphate isomerase: C770_GR4Chr0493; glucose-6-phosphate isomerase, archaeal: C770_GR4Chr2655, C770_GR4pD0440.
(3) D-Fructose 6-phosphate => D-Fructose 1,6-bisphosphate. Reaction R00756 or R05805. No gene is listed for this step.
(4) D-Fructose 1,6-bisphosphate <=> Glycerone phosphate + D-Glyceraldehyde 3-phosphate. Reaction R01068 (C770_GR4Chr2892, C770_GR4pD0719, C770_GR4pD1396), as in step 7 of module M00003.
(5) Glycerone phosphate <=> D-Glyceraldehyde 3-phosphate. Reaction R01015 (C770_GR4Chr1458), as in step 6 of module M00003.
(6) D-Glyceraldehyde 3-phosphate <=> 3-Phospho-D-glyceroyl phosphate. Reaction R01061 (C770_GR4Chr2889), as in step 5 of module M00003.
(7) 3-Phospho-D-glyceroyl phosphate <=> 3-Phospho-D-glycerate. Reaction R01512 (C770_GR4Chr2891), as in step 4 of module M00003.
(8) 3-Phospho-D-glycerate <=> 2-Phospho-D-glycerate. Reaction R01518 (C770_GR4Chr0168), as in step 3 of module M00003.
(9) 2-Phospho-D-glycerate <=> Phosphoenolpyruvate. Reaction R00658 (C770_GR4Chr1463), as in step 2 of module M00003.
(10) Phosphoenolpyruvate => Pyruvate. ATP + Pyruvate <=> ADP + Phosphoenolpyruvate (R00200, EC 2.7.1.40). Catalysed by pyruvate kinase: C770_GR4Chr2916.

[Further reactions]
alpha-D-Glucose <=> beta-D-Glucose (R01602, EC 5.1.3.3). Catalysed by aldose 1-epimerase: C770_GR4Chr3265, C770_GR4pC1404.
beta-D-Glucose => beta-D-Glucose 6-phosphate. ATP + beta-D-Glucose <=> ADP + beta-D-Glucose 6-phosphate (R01600, EC 2.7.1.2). Catalysed by glucokinase: C770_GR4Chr0165.
alpha-D-Glucose 6-phosphate <=> beta-D-Glucose 6-phosphate (R02739, EC 5.3.1.9). Catalysed by glucose-6-phosphate isomerase: C770_GR4Chr0493; glucose-6-phosphate isomerase, archaeal: C770_GR4Chr2655, C770_GR4pD0440.
alpha-D-Glucose 6-phosphate <=> beta-D-Fructose 6-phosphate (R02740, EC 5.3.1.9). Catalysed by glucose-6-phosphate isomerase: C770_GR4Chr0493; glucose-6-phosphate isomerase, archaeal: C770_GR4Chr2655, C770_GR4pD0440.
D-Fructose 6-phosphate <=> D-Fructose 1,6-bisphosphate. Diphosphate + D-Fructose 6-phosphate <=> Orthophosphate + D-Fructose 1,6-bisphosphate (R00764, EC 2.7.1.90). Catalysed by diphosphate-dependent phosphofructokinase: C770_GR4Chr2247.
Pyruvate <=> Phosphoenolpyruvate. ATP + Pyruvate + Orthophosphate <=> AMP + Phosphoenolpyruvate + Diphosphate (R00206, EC 2.7.9.1). Catalysed by pyruvate, orthophosphate dikinase: C770_GR4Chr0932.
Acetate => Acetyl-CoA. ATP + Acetate + CoA <=> AMP + Diphosphate + Acetyl-CoA (R00235, EC 6.2.1.1). Catalysed by acetyl-CoA synthetase: C770_GR4Chr2742, C770_GR4Chr3423.
Acetaldehyde <=> Acetate. Acetaldehyde + NAD+ + H2O <=> Acetate + NADH + H+ (R00710, EC 1.2.1.3). Catalysed by aldehyde dehydrogenase (NAD+): C770_GR4Chr2605, C770_GR4pC0382, C770_GR4pD0774.
Acetaldehyde <=> Acetate. Acetaldehyde + NADP+ + H2O <=> Acetate + NADPH + H+ (R00711, EC 1.2.1.-). Catalysed by aldehyde dehydrogenase: C770_GR4Chr2456.
Ethanol <=> Acetaldehyde. Ethanol + NADP+ <=> Acetaldehyde + NADPH + H+ (R00746, EC 1.1.1.2). Catalysed by alcohol dehydrogenase (NADP+): C770_GR4Chr2803.
Ethanol <=> Acetaldehyde. Ethanol + NAD+ <=> Acetaldehyde + NADH + H+ (R00754, EC 1.1.1.1). Catalysed by alcohol dehydrogenase: C770_GR4Chr0973; S-(hydroxymethyl)glutathione dehydrogenase / alcohol dehydrogenase: C770_GR4Chr1411, C770_GR4pD1419; alcohol dehydrogenase, propanol-preferring: C770_GR4pC0685, C770_GR4pC1168.
D-Glucose 1-phosphate <=> alpha-D-Glucose 6-phosphate (R00959, EC 5.4.2.2). Catalysed by phosphoglucomutase: C770_GR4Chr2974; phosphomannomutase / phosphoglucomutase: C770_GR4pD0912.

[Modules complete in this genome]
Glycolysis, core module involving three-carbon compounds (M00002)
Gluconeogenesis, oxaloacetate => fructose-6P (M00003)
Pyruvate oxidation, pyruvate => acetyl-CoA (M00307)
